Molybdopterin biosynthesis in Pantoea coffeiphila

Class: Cofactor biosynthesis. Proteins placed by automatic annotation (unreviewed entries).

Member: molybdopterin synthase (EC 2.8.1.12). Genes: CQW29_02610 (A0A2S9IID4)
  2 [molybdopterin-synthase sulfur-carrier protein]-C-terminal-Gly-aminoethanethioate + cyclic pyranopterin phosphate + H2O = molybdopterin + 2 [molybdopterin-synthase sulfur-carrier protein]-C-terminal Gly-Gly + 2 H(+) [RHEA:26333]
Member: molybdopterin adenylyltransferase (EC 2.7.7.75). Genes: CQW29_21475 (A0A2S9I6I3)
  molybdopterin + ATP + H(+) = adenylyl-molybdopterin + diphosphate [RHEA:31331]
Member: molybdopterin molybdotransferase (EC 2.10.1.1). Genes: CQW29_14845 (A0A2S9IAF7)
  adenylyl-molybdopterin + molybdate = Mo-molybdopterin + AMP + H(+) [RHEA:35047]
Member: GTP 3',8-cyclase (EC 4.1.99.22). Genes: moaA (CQW29_02590, A0A2S9IID0)
  GTP + AH2 + S-adenosyl-L-methionine = (8S)-3',8-cyclo-7,8-dihydroguanosine 5'-triphosphate + 5'-deoxyadenosine + L-methionine + A + H(+) [RHEA:49576]
Member: cyclic pyranopterin monophosphate synthase (EC 4.6.1.17). Genes: moaC (CQW29_02600, A0A2S9IIB4)
  (8S)-3',8-cyclo-7,8-dihydroguanosine 5'-triphosphate = cyclic pyranopterin phosphate + diphosphate [RHEA:49580]
Other members. Genes: moaD (CQW29_02605, A0A2S9IIB9), moaB (CQW29_02595, A0A2S9IIC3)
